Organism: Mus musculus
Source: Rat Genome Database Pathway Ontology annotations
Evidence codes: ISO sequence orthology

Genes annotated directly (2):
- Ins2 (insulin II): ISO PMID:9809695
- Insr (insulin receptor): ISO PMID:9809695

Pathway: altered insulin signaling pathway
An insulin signaling pathway that deviates from what its normal course should be. Deregulation of insulin signaling can have profound health consequences due to its potential to alter glucose and energy homeostasis.
Identifier: PW:0000596
Parent terms: is a insulin signaling pathway; is a altered energy homeostasis pathway; is a altered peptide and protein hormone signaling pathway; is a altered glucose homeostasis pathway
